EMBL GEMs Streptomyces scabiei 87 22: Transport, extracellular
Organism: Streptomyces scabiei 87 22
40 reactions and 28 genes.
The model file names no subsystems; reactions are grouped by the subsystem or pathway that their identifiers have in BiGG, VMH, KEGG or MetaCyc, so a group may be only a fragment of its pathway.

reaction | equation | compartment | EC | gene rule | PMID
4 aminobutyrate reversible transport in via proton symport | 4-Aminobutanoate [extracellular space] + H+ [extracellular space] ⇌ 4-Aminobutanoate [cytosol] + H+ [cytosol] | several | - | WP_013003566.1 or WP_013006306.1 or WP_037726494.1 | -
Acetaldehyde reversible transport | Acetaldehyde [extracellular space] ⇌ Acetaldehyde [cytosol] | several | - | none (spontaneous) | -
L alanine reversible transport via proton symport | L-Alanine [extracellular space] + H+ [extracellular space] ⇌ L-Alanine [cytosol] + H+ [cytosol] | several | - | ACSCB3_RS17520 | -
D arabinose reversible transport | D Arabinose [extracellular space] ⇌ D Arabinose [cytosol] | several | - | - | -
L arganine reversible transport via proton symport | L-Arginine [extracellular space] + H+ [extracellular space] → L-Arginine [cytosol] + H+ [cytosol] | several | - | ACSCB3_RS34500 | -
ARGtiDF | L-Arginine [extracellular space] ⇌ L-Arginine [cytosol] | several | - | ACSCB3_RS08750 | -
Aspartate transport via proton symport (2 H) | L-Aspartate [extracellular space] + 2 H+ [extracellular space] → L-Aspartate [cytosol] + 2 H+ [cytosol] | several | - | ACSCB3_RS05225 | -
Benzoate transport (diffusion) | Benzoate [extracellular space] ⇌ Benzoate [cytosol] | several | - | none (spontaneous) | -
Choline transport via proton symport | Choline [extracellular space] + H+ [extracellular space] ⇌ Choline [cytosol] + H+ [cytosol] | several | - | WP_041670217.1 | -
CO2 transporter via diffusion | CO2 [extracellular space] ⇌ CO2 [cytosol] | several | - | none (spontaneous) | -
Deoxyadenosine transport in via proton symport | Deoxyadenosine [extracellular space] + H+ [extracellular space] → Deoxyadenosine [cytosol] + H+ [cytosol] | several | - | WP_012998220.1 | -
Deoxyribose transport via ABC system | ATP [cytosol] + H2O [cytosol] + Deoxyribose [extracellular space] → ADP [cytosol] + H+ [cytosol] + Phosphate [cytosol] + Deoxyribose [cytosol] | several | - | ACSCB3_RS41315 and ACSCB3_RS39310 and rbsD and WP_078580353.1 | -
Fumarate transport via proton symport (2 H) | Fumarate [extracellular space] + 2 H+ [extracellular space] → Fumarate [cytosol] + 2 H+ [cytosol] | several | - | ACSCB3_RS05225 | -
Glyceraldehyde facilitated diffusion | D-Glyceraldehyde [extracellular space] ⇌ D-Glyceraldehyde [cytosol] | several | - | WP_013000194.1 or ACSCB3_RS09810 | -
Glycerol transport via channel | Glycerol [cytosol] ⇌ Glycerol [extracellular space] | several | - | WP_013000194.1 or ACSCB3_RS09810 | -
Glycine reversible transport via proton symport | Glycine [extracellular space] + H+ [extracellular space] ⇌ Glycine [cytosol] + H+ [cytosol] | several | - | ACSCB3_RS17520 | -
Guanosine transport in via proton symport | Guanosine [extracellular space] + H+ [extracellular space] → Guanosine [cytosol] + H+ [cytosol] | several | - | WP_012998220.1 | -
Guanine reversible transport via proton symport | Guanine [extracellular space] + H+ [extracellular space] → Guanine [cytosol] + H+ [cytosol] | several | - | WP_012999769.1 | -
H2O transport via diffusion | H2O [extracellular space] ⇌ H2O [cytosol] | several | - | WP_013000194.1 (can also be spontaneous) | -
H2St | Hydrogen sulfide [extracellular space] ⇌ Hydrogen sulfide [cytosol] | several | - | none (spontaneous) | -
Hypoxanthine reversible transport via proton symport | H+ [extracellular space] + Hypoxanthine [extracellular space] → H+ [cytosol] + Hypoxanthine [cytosol] | several | - | WP_012999769.1 | -
Potassium reversible transport  via proton symport | H+ [extracellular space] + Potassium [extracellular space] → H+ [cytosol] + Potassium [cytosol] | several | - | WP_013000186.1 | -
L lactate reversible transport via proton symport | H+ [extracellular space] + L-Lactate [extracellular space] ⇌ H+ [cytosol] + L-Lactate [cytosol] | several | - | ACSCB3_RS08480 | -
LYStiDF | L-Lysine [extracellular space] ⇌ L-Lysine [cytosol] | several | - | ACSCB3_RS08750 | -
Malate transport via proton symport (2 H) | 2 H+ [extracellular space] + L-Malate [extracellular space] → 2 H+ [cytosol] + L-Malate [cytosol] | several | - | ACSCB3_RS05225 | -
Sodium proton antiporter  HNA is 11 | Sodium [cytosol] + H+ [extracellular space] → H+ [cytosol] + Sodium [extracellular space] | several | - | ACSCB3_RS33275 or ACSCB3_RS30385 or WP_086022965.1 | -
Ammonia reversible transport | Ammonium [extracellular space] ⇌ Ammonium [cytosol] | several | - | ACSCB3_RS32160 (can also be spontaneous) | -
NMN permease | NMN [extracellular space] → NMN [cytosol] | several | - | WP_013005070.1 | -
NO transport (diffusion) | Nitric oxide [extracellular space] ⇌ Nitric oxide [cytosol] | several | - | - | -
O2 transport  diffusion | O2 [extracellular space] ⇌ O2 [cytosol] | several | - | none (spontaneous) | -
Ornithine transport via diffusion | Ornithine [extracellular space] ⇌ Ornithine [cytosol] | several | - | ACSCB3_RS08750 | -
Phosphate reversible transport via symport | H+ [extracellular space] + Phosphate [extracellular space] ⇌ H+ [cytosol] + Phosphate [cytosol] | several | - | ACSCB3_RS20830 | -
Pantothenate reversible transport via proton symport | H+ [extracellular space] + (R)-Pantothenate [extracellular space] ⇌ H+ [cytosol] + (R)-Pantothenate [cytosol] | several | - | ACSCB3_RS10850 | -
L proline reversible transport via proton symport | H+ [extracellular space] + L-Proline [extracellular space] ⇌ H+ [cytosol] + L-Proline [cytosol] | several | - | WP_013000801.1 or ACSCB3_RS17520 | -
Pyruvate transport in via proton symport | H+ [extracellular space] + Pyruvate [extracellular space] ⇌ H+ [cytosol] + Pyruvate [cytosol] | several | - | ACSCB3_RS08480 | -
Spermidine transport out via proton antiport | Spermidine [cytosol] + H+ [extracellular space] → H+ [cytosol] + Spermidine [extracellular space] | several | - | WP_041669613.1 | -
Succinate transport via proton symport (2 H) | 2 H+ [extracellular space] + Succinate [extracellular space] → 2 H+ [cytosol] + Succinate [cytosol] | several | - | ACSCB3_RS05225 | -
Succinate transport via proton symport | H+ [extracellular space] + Succinate [extracellular space] ⇌ H+ [cytosol] + Succinate [cytosol] | several | - | ACSCB3_RS05225 or WP_037728639.1 | -
Urea transport via facilitate diffusion | Urea [extracellular space] ⇌ Urea [cytosol] | several | - | WP_013000194.1 or ACSCB3_RS09810 | -
Xanthosine transport in via proton symport | H+ [extracellular space] + Xanthosine [extracellular space] ⇌ H+ [cytosol] + Xanthosine [cytosol] | several | - | WP_012998220.1 | -

Genes: WP_013003566.1, WP_013006306.1, WP_037726494.1, ACSCB3_RS17520, ACSCB3_RS34500, ACSCB3_RS08750, ACSCB3_RS05225, WP_041670217.1, WP_012998220.1, ACSCB3_RS41315, ACSCB3_RS39310, rbsD, WP_078580353.1, WP_013000194.1, ACSCB3_RS09810, WP_012999769.1, WP_013000186.1, ACSCB3_RS08480, ACSCB3_RS33275, ACSCB3_RS30385, WP_086022965.1, ACSCB3_RS32160, WP_013005070.1, ACSCB3_RS20830, ACSCB3_RS10850, WP_013000801.1, WP_041669613.1, WP_037728639.1